Fatty acid biosynthesis in Pradoshia eiseniae

Class: Lipid metabolism. Proteins placed by automatic annotation (unreviewed entries).

Member: beta-ketoacyl-[acyl-carrier-protein] synthase III (EC 2.3.1.180); branched-chain beta-ketoacyl-[acyl-carrier-protein] synthase (EC 2.3.1.300). Genes: fabH (CYL18_09055, A0A2S7N0P7)
  malonyl-[ACP] + acetyl-CoA + H(+) = 3-oxobutanoyl-[ACP] + CO2 + CoA [RHEA:12080]
  2-methylpropanoyl-CoA + malonyl-[ACP] + H(+) = 4-methyl-3-oxopentanoyl-[ACP] + CO2 + CoA [RHEA:42268]
  butanoyl-CoA + malonyl-[ACP] + H(+) = 3-oxohexanoyl-[ACP] + CO2 + CoA [RHEA:42248]
  hexanoyl-CoA + malonyl-[ACP] + H(+) = 3-oxooctanoyl-[ACP] + CO2 + CoA [RHEA:42256]
  3-methylbutanoyl-CoA + malonyl-[ACP] + H(+) = 5-methyl-3-oxohexanoyl-[ACP] + CO2 + CoA [RHEA:42272]
  propanoyl-CoA + malonyl-[ACP] + H(+) = 3-oxopentanoyl-[ACP] + CO2 + CoA [RHEA:42244]
  (2S)-2-methylbutanoyl-CoA + malonyl-[ACP] + H(+) = (4S)-4-methyl-3-oxohexanoyl-[ACP] + CO2 + CoA [RHEA:42276]
  heptanoyl-CoA + malonyl-[ACP] + H(+) = 3-oxononanoyl-[ACP] + CO2 + CoA [RHEA:42260]
  pentanoyl-CoA + malonyl-[ACP] + H(+) = 3-oxoheptanoyl-[ACP] + CO2 + CoA [RHEA:42252]
Member: 3-oxoacyl-[acyl-carrier-protein] reductase (EC 1.1.1.100). Genes: CYL18_08405 (A0A2S7N1P1)
  a (3R)-hydroxyacyl-[ACP] + NADP(+) = a 3-oxoacyl-[ACP] + NADPH + H(+) [RHEA:17397]
Member: beta-ketoacyl-[acyl-carrier-protein] synthase I (EC 2.3.1.41); beta-ketoacyl-[acyl-carrier-protein] synthase II (EC 2.3.1.179). Genes: fabF (CYL18_09050, A0A2S7N085)
  a fatty acyl-[ACP] + malonyl-[ACP] + H(+) = a 3-oxoacyl-[ACP] + holo-[ACP] + CO2 [RHEA:22836]
  (9Z)-hexadecenoyl-[ACP] + malonyl-[ACP] + H(+) = 3-oxo-(11Z)-octadecenoyl-[ACP] + holo-[ACP] + CO2 [RHEA:55040]
Other members. Genes: acpP (CYL18_08400, A0A2S7N1I5), accB (CYL18_01275, A0A2S7N3G1)
